Lysine biosynthesis in Polynucleobacter asymbioticus QLW P1DMWA 1
Subsystem of EMBL GEMs Polynucleobacter asymbioticus QLW P1DMWA 1, a genome-scale metabolic model of Polynucleobacter asymbioticus QLW P1DMWA 1. It holds 3 reactions and 2 genes.
The model file names no subsystems; reactions are grouped by the subsystem or pathway that their identifiers have in BiGG, VMH, KEGG or MetaCyc, so a group may be only a fragment of its pathway.

- Acetyl-CoA + H2O + 2,3,4,5-Tetrahydrodipicolinate -> CoA + N-Acetyl-L-2-amino-6-oxopimelate in the cytosol. L-2,3,4,5-tetrahydrodipicolinate N2-acetyltransferase (EC 2.3.1.89), encoded by WP_011902160.1.
- L-Glutamate + N-Acetyl-L-2-amino-6-oxopimelate <-> 2-Oxoglutarate + N6-Acetyl-LL-2,6-diaminoheptanedioate in the cytosol. E N-acetyl-L,L-diaminopimelate aminotransferase (EC 2.6.1.-), encoded by WP_011903561.1.
- H2O + N6-Acetyl-LL-2,6-diaminoheptanedioate <-> LL-2,6-Diaminoheptanedioate + Acetate in the cytosol. N-acetyl-L,L-diaminopimelate deacetylase (EC 3.5.1.47), no gene assigned.

Genes: WP_011903561.1, WP_011902160.1